IMP biosynthesis via salvage pathway in Salimicrobium flavidum

Class: Purine metabolism. Proteins placed by automatic annotation (unreviewed entries).

Sub-pathway: IMP from hypoxanthine
Step 1 of 1: hypoxanthine phosphoribosyltransferase (EC 2.4.2.8). Genes: SAMN05421687_1139 (A0A1N7KKG0)
  IMP + diphosphate = hypoxanthine + 5-phospho-alpha-D-ribose 1-diphosphate [RHEA:17973]
  GMP + diphosphate = guanine + 5-phospho-alpha-D-ribose 1-diphosphate [RHEA:25424]
